5-methoxycarbonylmethyl-2-thiouridine-tRNA biosynthesis in Cimex lectularius

Class: tRNA modification. Proteins placed by automatic annotation (unreviewed entries).

Member: tRNA carboxymethyluridine synthase (EC 2.3.1.311). Genes: LOC106666777 (A0A8I6RXC0)
  uridine(34) in tRNA + acetyl-CoA + S-adenosyl-L-methionine + H2O = 5-(carboxymethyl)uridine(34) in tRNA + 5'-deoxyadenosine + L-methionine + CoA + 2 H(+) [RHEA:61020]
Other members. Genes: LOC106661637 (A0A8I6R8T2), LOC106662522 (A0A8I6REA5), 106663139 (A0A8I6REC8), LOC106662640 (A0A8I6REM4), LOC106666486 (A0A8I6RSG8), LOC106668630 (A0A8I6RWP6), 106673803 (A0A8I6SCY9), LOC106662211 (A0A8I6SIW5), LOC106674198 (A0A8I6SQR0)
